Organism: Solanum tuberosum
Source: MapMan bin assignment (Mercator4 v7, UniTato)

Genes assigned to this bin (1):
- Soltu.DM.02G028440

MapMan bin: Cell division > cell cycle organisation > cell cycle control > CYCLIN regulatory protein activities > regulatory protein *(CYL1)
Identifier: 12.2.1.1.10
Parent bin: Cell division > cell cycle organisation > cell cycle control > CYCLIN regulatory protein activities
